Organism: Lonicera japonica
Source: MapMan bin assignment (PLAZA 5.0)

Genes assigned to this bin (9):
Lj7C677T2, Lj9A644T53, Lj2A388T26, Lj7C223T2, Lj4A303G23, Lj1A1123T22, Lj4C789G19, Lj4A33T80, Lj7C577T12

MapMan bin: Phytohormone action > cytokinin > conjugation and degradation > cytokinin dehydrogenase
Identifier: 11.4.3.2
Parent bin: Phytohormone action > cytokinin > conjugation and degradation
